XMP biosynthesis via de novo pathway in Adhaeribacter rhizoryzae

Class: Purine metabolism. Proteins placed by automatic annotation (unreviewed entries).

Sub-pathway: XMP from IMP
Step 1 of 1: IMP dehydrogenase (EC 1.1.1.205). Genes: guaB (F0145_02370, A0A5M6DPR0)
  IMP + NAD(+) + H2O = XMP + NADH + H(+) [RHEA:11708]
